# RNA biosynthesis > RNA polymerase II-dependent transcription > transcription initiation > TFIIh basal transcription factor complex > core module > component SSL1

Organism: Solanum lycopersicum
Source: MapMan bin assignment (PLAZA 5.0)

Genes assigned to this bin (2):
- Solyc08g028693.1
- LOC101268093 (general transcription factor IIH subunit 2)

Identifier: 15.3.3.5.1.2
Parent bin: RNA biosynthesis > RNA polymerase II-dependent transcription > transcription initiation > TFIIh basal transcription factor complex > core module
